EMBL GEMs Sphingobium ummariense RL 3: Glycolysis / Gluconeogenesis
Organism: Sphingobium ummariense RL 3
20 reactions and 25 genes.
The model file names no subsystems; reactions are grouped by the subsystem or pathway that their identifiers have in BiGG, VMH, KEGG or MetaCyc, so a group may be only a fragment of its pathway.

1. Alcohol dehydrogenase (ethanol, NADP) (ALCD2y), EC 1.1.1.1, 1.1.1.184, 1.1.1.2
   Ethanol + NADP+ ⇌ Acetaldehyde + H+ + NADPH  (cytosol)
   Genes: WP_021317856.1 or WP_021318246.1

2. Enolase (ENO), EC 4.2.1.11
   D-Glycerate 2-phosphate ⇌ H2O + Phosphoenolpyruvate  (cytosol)
   Genes: WP_021319293.1

3. Pyruvate kinase (PYK), EC 2.7.1.40
   ADP + H+ + Phosphoenolpyruvate → ATP + Pyruvate  (cytosol)
   Genes: WP_021318452.1 or WP_031294290.1

4. Fructose-bisphosphate aldolase (FBA), EC 4.1.2.13
   D-Fructose 1,6-bisphosphate ⇌ Dihydroxyacetone phosphate + Glyceraldehyde 3-phosphate  (cytosol)
   Genes: WP_031294023.1

5. Triose-phosphate isomerase (TPI), EC 5.3.1.1
   Dihydroxyacetone phosphate ⇌ Glyceraldehyde 3-phosphate  (cytosol)
   Genes: WP_021318045.1 or WP_031294026.1

6. Fructose 6-phosphate aldolase (F6PA), EC 4.1.2
   D-Fructose 6-phosphate ⇌ Dihydroxyacetone + Glyceraldehyde 3-phosphate  (cytosol)

7. Glyceraldehyde-3-phosphate dehydrogenase (GAPD), EC 1.2.1.59
   Glyceraldehyde 3-phosphate + NAD+ + Phosphate ⇌ 3-Phospho-D-glyceroyl phosphate + H+ + NADH  (cytosol)
   Genes: WP_021316193.1

8. Phosphoglycerate kinase (PGK), EC 2.7.2.3
   3-Phospho-D-glycerate + ATP ⇌ 3-Phospho-D-glyceroyl phosphate + ADP  (cytosol)
   Genes: WP_031294026.1

9. Fructose-bisphosphatase (FBP), EC 3.1.3.11
   D-Fructose 1,6-bisphosphate + H2O → D-Fructose 6-phosphate + Phosphate  (cytosol)
   Genes: WP_021319226.1 or WP_031294746.1

10. Glucose 6 phosphate isomerase (G6PI3), EC 5.3.1.9
   Beta D glucose 6 phosphate ⇌ D-Fructose 6-phosphate  (cytosol)
   Genes: WP_021317634.1

11. Glucose-6-phosphate isomerase (PGI), EC 5.3.1.9
   D-Glucose 6-phosphate ⇌ D-Fructose 6-phosphate  (cytosol)
   Genes: WP_021317634.1

12. Hexokinase (D-glucose:ATP) (HEX1), EC 2.7.1.2
   ATP + D-Glucose → ADP + D-Glucose 6-phosphate + H+  (cytosol)
   Genes: WP_031294270.1 or WP_031295126.1

13. PEPCK re (PEPCK_re), EC 4.1.1.32
   GTP + Oxaloacetate → CO2 + GDP + Phosphoenolpyruvate  (cytosol)
   Genes: WP_031294811.1

14. Phosphoglycerate mutase (PGM), EC 5.4.2.12
   D-Glycerate 2-phosphate ⇌ 3-Phospho-D-glycerate  (cytosol)
   Genes: WP_021317785.1 or WP_084490770.1 or WP_084491268.1

15. 1,4-alpha-glucan branching enzyme (glycogen -> bglycogen) (GLBRAN2), EC 2.4.1.18
   Glycogen → Branching glycogen  (cytosol)
   Genes: WP_021317978.1

16. Glycogen phosphorylase (GLCP2), EC 2.4.1.1
   Branching glycogen + Phosphate → D-Glucose 1-phosphate  (cytosol)
   Genes: WP_021317979.1

17. Glucose-1-phosphate adenylyltransferase (GLGC), EC 2.7.7.27
   ATP + D-Glucose 1-phosphate + H+ → ADPglucose + Diphosphate  (cytosol)
   Genes: WP_021318873.1 or WP_031294962.1

18. Glycogen synthase (ADPGlc) (GLCS1), EC 2.4.1.21
   ADPglucose → ADP + Glycogen + H+  (cytosol)
   Genes: WP_021318585.1 or WP_031294961.1

19. Glycogen phosphorylase (GLCP)
   Glycogen + Phosphate → D-Glucose 1-phosphate  (cytosol)
   Genes: WP_021317979.1

20. Glycogen debranching enzyme (bglycogen -> glycogen) (GLDBRAN2), EC 2.4.1.18
   Branching glycogen → Glycogen  (cytosol)
   Genes: WP_021317975.1